DNA damage response > nucleotide excision repair (NER) > transcription-coupled nucleotide excision repair (TC-NER) > deubiquitinase (UBP12-13)
Chara braunii, MapMan bin assignment (PLAZA 5.0)

Identifier: 14.6.2.3
Parent bin: DNA damage response > nucleotide excision repair (NER) > transcription-coupled nucleotide excision repair (TC-NER)

Genes assigned to this bin (2):
- CBR_g19448
- CBR_g39181
